A KEGG organism pathway
Organism: Grimontia kaedaensis (Prokaryotes > Bacteria > other Gammaproteobacteria > Grimontia)
Genes are placed on KEGG's reference pathway by orthology. The organism may not use every step.

[Reactions]
* Malonyl-CoA + Acyl-carrier protein => Malonyl-[acyl-carrier protein]. Malonyl-CoA + Acyl-carrier protein <=> CoA + Malonyl-[acyl-carrier protein] (R01626, EC 2.3.1.39). Catalysed by [acyl-carrier-protein] S-malonyltransferase: fabD (K6Q96_06290).
* Apo-[acyl-carrier protein] => Acyl-carrier protein. CoA + Apo-[acyl-carrier protein] <=> Adenosine 3',5'-bisphosphate + Acyl-carrier protein (R01625, EC 2.7.8.7). Catalysed by holo-[acyl-carrier protein] synthase: acpS (K6Q96_02520).

[Other genes on the map]
* acpP (K6Q96_06300): acyl carrier protein [K02078]

Name of this pathway: Mycolic acid biosynthesis - Grimontia kaedaensis
KEGG pathway gkd00074
Class: Metabolism > Lipid metabolism
